Pathway: Butanoate metabolism - Caldalkalibacillus thermarum
KEGG pathway cthu00650
Organism: Caldalkalibacillus thermarum (Prokaryotes > Bacteria > Bacilli > Caldalkalibacillus)
Derived from the reference map by orthology, which does not show that the pathway is active here.
Only part of this genome's gene assignments is listed here.
Class: Metabolism > Carbohydrate metabolism

[Reactions]
Acetyl-CoA <=> Acetoacetyl-CoA. 2 Acetyl-CoA <=> CoA + Acetoacetyl-CoA (R00238, EC 2.3.1.9). Catalysed by acetyl-CoA C-acetyltransferase: HUR95_01770, HUR95_01925, HUR95_15240, HUR95_15260.
Succinate semialdehyde => Succinate. Succinate semialdehyde + NAD+ + H2O <=> Succinate + NADH + H+ (R00713, EC 1.2.1.16). Catalysed by succinate-semialdehyde dehydrogenase / glutarate-semialdehyde dehydrogenase: HUR95_06105.
Succinate semialdehyde => Succinate. Succinate semialdehyde + NADP+ + H2O <=> Succinate + NADPH + H+ (R00714, EC 1.2.1.16, 1.2.1.79). Catalysed by succinate-semialdehyde dehydrogenase / glutarate-semialdehyde dehydrogenase: HUR95_06105.
Succinate <=> Fumarate. Quinone + Succinate <=> Hydroquinone + Fumarate (R02164, EC 1.3.5.1). Catalysed by succinate dehydrogenase flavoprotein subunit: sdhA (HUR95_15380); succinate dehydrogenase iron-sulfur subunit: sdhB (HUR95_15375).
Pyruvate => (S)-2-Acetolactate. (S)-2-Acetolactate + CO2 <=> 2 Pyruvate (R00226, EC 2.2.1.6). Catalysed by acetolactate synthase I/II/III large subunit: HUR95_06090, ilvB (HUR95_06950); acetolactate synthase I/III small subunit: ilvN (HUR95_06955).
Diacetyl => (S)-Acetoin. Diacetyl + NADH + H+ <=> (S)-Acetoin + NAD+ (R09078, EC 1.1.1.304). Catalysed by meso-butanediol dehydrogenase / (S,S)-butanediol dehydrogenase / diacetyl reductase: HUR95_15135.
(S)-Acetoin <=> (S,S)-Butane-2,3-diol. (S,S)-Butane-2,3-diol + NAD+ <=> (S)-Acetoin + NADH + H+ (R03707, EC 1.1.1.76). Catalysed by meso-butanediol dehydrogenase / (S,S)-butanediol dehydrogenase / diacetyl reductase: HUR95_15135.
Pyruvate => Acetyl-CoA. 2 Reduced ferredoxin + Acetyl-CoA + CO2 + 2 H+ <=> 2 Oxidized ferredoxin + Pyruvate + CoA (R01196, EC 1.2.7.1, 1.2.7.11). Catalysed by pyruvate ferredoxin oxidoreductase alpha subunit: HUR95_13010; pyruvate ferredoxin oxidoreductase gamma subunit: HUR95_13005; 2-oxoglutarate/2-oxoacid ferredoxin oxidoreductase subunit alpha: HUR95_11485; 2-oxoglutarate/2-oxoacid ferredoxin oxidoreductase subunit beta: HUR95_11480.
Butanoyl-CoA <=> Butanoylphosphate. Butanoyl-CoA + Orthophosphate <=> CoA + Butanoylphosphate (R01174, EC 2.3.1.19). Catalysed by phosphate butyryltransferase: yqiS (HUR95_09720).
Butanoyl-CoA => Crotonoyl-CoA. Butanoyl-CoA + FAD <=> FADH2 + Crotonoyl-CoA (R01175, EC 1.3.8.1). Catalysed by butyryl-CoA dehydrogenase: HUR95_01910, HUR95_15265.
Crotonoyl-CoA <=> (S)-3-Hydroxybutanoyl-CoA. (S)-3-Hydroxybutanoyl-CoA <=> Crotonoyl-CoA + H2O (R03026, EC 4.2.1.150, 4.2.1.17). Catalysed by enoyl-CoA hydratase: HUR95_03540; short-chain-enoyl-CoA hydratase: HUR95_15250.
(S)-3-Hydroxybutanoyl-CoA <=> Acetoacetyl-CoA. (S)-3-Hydroxybutanoyl-CoA + NAD+ <=> Acetoacetyl-CoA + NADH + H+ (R01975, EC 1.1.1.35). Catalysed by 3-hydroxyacyl-CoA dehydrogenase: HUR95_16815.
(S)-3-Hydroxybutanoyl-CoA <=> Acetoacetyl-CoA. (S)-3-Hydroxybutanoyl-CoA + NADP+ <=> Acetoacetyl-CoA + NADPH + H+ (R01976, EC 1.1.1.157). Catalysed by 3-hydroxybutyryl-CoA dehydrogenase: HUR95_01920, HUR95_03550, HUR95_03555, HUR95_15255, HUR95_15290.
2-Hydroxyglutarate <=> 2-Hydroxyglutaryl-CoA. Acetyl-CoA + 2-Hydroxyglutarate <=> Acetate + 2-Hydroxyglutaryl-CoA (R04000, EC 2.8.3.12). Catalysed by glutaconate CoA-transferase, subunit A: HUR95_02310; glutaconate CoA-transferase, subunit B: HUR95_02305.
meso-2,3-Butanediol <=> (R)-Acetoin. meso-2,3-Butanediol + NAD+ <=> (R)-Acetoin + NADH + H+ (R10505, EC 1.1.1.-). Catalysed by meso-butanediol dehydrogenase / (S,S)-butanediol dehydrogenase / diacetyl reductase: HUR95_15135.
